Cysteine and methionine metabolism - Limnohabitans sp. 63ED37-2
KEGG pathway lih00270
Organism: Limnohabitans sp. 63ED37-2 (Prokaryotes > Bacteria > Betaproteobacteria > Limnohabitans)
Derived from the reference map by orthology, which does not show that the pathway is active here.
Class: Metabolism > Amino acid metabolism

Cysteine and methionine are sulfur-containing amino acids. Cysteine is synthesized from serine through different pathways in different organism groups. In bacteria and plants, cysteine is converted from serine (via acetylserine) by transfer of hydrogen sulfide. In animals, methionine-derived homocysteine is used as sulfur source and its condensation product with serine (cystathionine) is converted to cysteine. Cysteine is metabolized to pyruvate in multiple routes. Methionine is an essential amino acid, which animals cannot synthesize. In bacteria and plants, methionine is synthesized from aspartate. S-Adenosylmethionine (SAM), synthesized from methionine and ATP, is a methyl group donor in many important transfer reactions including DNA methylation for regulation of gene expression. SAM may also be used to regenerate methionine in the methionine salvage pathway.

Cysteine biosynthesis, serine => cysteine (module M00021, complete in this genome):
1. L-Serine <=> O-Acetyl-L-serine. L-Serine + Acetyl-CoA <=> O-Acetyl-L-serine + CoA (R00586, EC 2.3.1.30). Catalysed by serine O-acetyltransferase: cysE (L63ED372_02145).
2. O-Acetyl-L-serine + Hydrogen sulfide => L-Cysteine. O-Acetyl-L-serine + Hydrogen sulfide <=> L-Cysteine + Acetate (R00897, EC 2.5.1.47). Catalysed by cysteine synthase: cysK (L63ED372_02336).

Methionine biosynthesis, aspartate => homoserine => methionine (module M00017, partly present):
1. L-Aspartate => 4-Phospho-L-aspartate. ATP + L-Aspartate <=> ADP + 4-Phospho-L-aspartate (R00480, EC 2.7.2.4). Catalysed by aspartate kinase: lysC (L63ED372_01632).
2. 4-Phospho-L-aspartate => L-Aspartate 4-semialdehyde. L-Aspartate 4-semialdehyde + Orthophosphate + NADP+ <=> 4-Phospho-L-aspartate + NADPH + H+ (R02291, EC 1.2.1.11). Catalysed by aspartate-semialdehyde dehydrogenase: asd (L63ED372_00840).
3. L-Aspartate 4-semialdehyde <=> L-Homoserine. L-Homoserine + NAD+ <=> L-Aspartate 4-semialdehyde + NADH + H+ (R01773, EC 1.1.1.3). Catalysed by homoserine dehydrogenase: hom (L63ED372_01523). Alternatively: L-Homoserine + NADP+ <=> L-Aspartate 4-semialdehyde + NADPH + H+ (R01775, EC 1.1.1.3). Catalysed by homoserine dehydrogenase: hom.
4. L-Homoserine <=> O-Succinyl-L-homoserine. Succinyl-CoA + L-Homoserine <=> CoA + O-Succinyl-L-homoserine (R01777, EC 2.3.1.46). Catalysed by homoserine O-acetyltransferase/O-succinyltransferase: metX (L63ED372_02679).
5. O-Succinyl-L-homoserine => L-Cystathionine. Reaction R03260. No gene is listed for this step.
6. From the product of step 3: L-Homoserine => O-Phospho-L-homoserine. Reaction R01771. No gene is listed for this step.
7. O-Phospho-L-homoserine => L-Cystathionine. Reaction R13363. No gene is listed for this step.
8. L-Cystathionine => L-Homocysteine. L-Cystathionine + H2O <=> L-Homocysteine + Ammonia + Pyruvate (R01286, EC 4.4.1.13). Catalysed by cysteine-S-conjugate beta-lyase: metC (L63ED372_01267).
9. L-Homocysteine => L-Methionine. 5-Methyltetrahydrofolate + L-Homocysteine <=> Tetrahydrofolate + L-Methionine (R00946, EC 2.1.1.13). Catalysed by 5-methyltetrahydrofolate--homocysteine methyltransferase: metH_1 (L63ED372_02908), metH_2 (L63ED372_03050). Alternatively: 5-Methyltetrahydropteroyltri-L-glutamate + L-Homocysteine <=> Tetrahydropteroyltri-L-glutamate + L-Methionine (R04405, EC 2.1.1.14). Catalysed by 5-methyltetrahydropteroyltriglutamate--homocysteine methyltransferase: xecA1 (L63ED372_00751).

Methionine degradation (module M00035, partly present):
1. L-Methionine => S-Adenosyl-L-methionine. Orthophosphate + Diphosphate + S-Adenosyl-L-methionine <=> ATP + L-Methionine + H2O (R00177, EC 2.5.1.6). Catalysed by S-adenosylmethionine synthetase: metK (L63ED372_00860).
2. S-Adenosyl-L-methionine => S-Adenosyl-L-homocysteine. Reaction R04858. No gene is listed for this step.
3. S-Adenosyl-L-homocysteine => L-Homocysteine. S-Adenosyl-L-homocysteine + H2O <=> Adenosine + L-Homocysteine (R00192, EC 3.13.2.1). Catalysed by adenosylhomocysteinase: ahcY (L63ED372_03206).
4. L-Serine + L-Homocysteine => L-Cystathionine. Reaction R01290. No gene is listed for this step.

Further reactions:
- 5'-Methylthioadenosine => 5-Methylthio-D-ribose. 5'-Methylthioadenosine + H2O <=> Adenine + 5-Methylthio-D-ribose (R01401, EC 3.2.2.9). Catalysed by adenosylhomocysteine nucleosidase: mtnN (L63ED372_02280).
- 5'-Methylthioadenosine => S-Methyl-5-thio-D-ribose 1-phosphate. 5'-Methylthioadenosine + Orthophosphate <=> Adenine + S-Methyl-5-thio-D-ribose 1-phosphate (R01402, EC 2.4.2.28). Catalysed by purine-nucleoside/S-methyl-5'-thioadenosine phosphorylase / adenosine deaminase: yfiH (L63ED372_01996).
- 4-Methylthio-2-oxobutanoic acid => L-Methionine. 4-Methylthio-2-oxobutanoic acid + L-Glutamate <=> L-Methionine + 2-Oxoglutarate (R07396, EC 2.6.1.57). Catalysed by aromatic-amino-acid transaminase: tyrB (L63ED372_01980).
- S-Adenosyl-L-homocysteine => S-Ribosyl-L-homocysteine. S-Adenosyl-L-homocysteine + H2O <=> S-Ribosyl-L-homocysteine + Adenine (R00194, EC 3.2.2.9). Catalysed by adenosylhomocysteine nucleosidase: mtnN.
- Methanethiol => L-Methionine. O-Acetyl-L-homoserine + Methanethiol <=> L-Methionine + Acetate (R00651, EC 2.5.1.49). Catalysed by O-acetylhomoserine (thiol)-lyase: mdeA_1 (L63ED372_01418), mdeA_2 (L63ED372_02921).
- L-Homoserine => O-Acetyl-L-homoserine. Acetyl-CoA + L-Homoserine <=> CoA + O-Acetyl-L-homoserine (R01776, EC 2.3.1.31). Catalysed by homoserine O-acetyltransferase/O-succinyltransferase: metX.
- O-Acetyl-L-homoserine => L-Homocysteine. O-Acetyl-L-homoserine + Hydrogen sulfide <=> L-Homocysteine + Acetate (R01287, EC 2.5.1.49). Catalysed by O-acetylhomoserine (thiol)-lyase: mdeA_1, mdeA_2.
- O-Acetyl-L-homoserine => L-Homocysteine. O-Acetyl-L-homoserine + Thiosulfate + Thioredoxin + H+ <=> L-Homocysteine + Sulfite + Thioredoxin disulfide + Acetate (R02026). Catalysed by O-acetylhomoserine (thiol)-lyase: mdeA_1, mdeA_2.
- 2-Oxobutanoate <=> (S)-2-Aminobutanoate. (S)-2-Aminobutanoate + 2-Oxoglutarate <=> 2-Oxobutanoate + L-Glutamate (R10991, EC 2.6.1.42). Catalysed by branched-chain amino acid aminotransferase: ilvE (L63ED372_02784).
- (S)-2-Aminobutanoate => gamma-L-Glutamyl-L-2-aminobutyrate. ATP + L-Glutamate + (S)-2-Aminobutanoate <=> ADP + Orthophosphate + gamma-L-Glutamyl-L-2-aminobutyrate (R10993, EC 6.3.2.2). Catalysed by glutamate---cysteine ligase: L63ED372_02264.
- O-Succinyl-L-homoserine => L-Homocysteine. O-Succinyl-L-homoserine + Hydrogen sulfide <=> L-Homocysteine + Succinate (R01288, EC 2.5.1.-). Catalysed by O-succinylhomoserine sulfhydrylase: metZ (L63ED372_00765).
- L-Cysteine <=> Pyruvate. L-Cysteine + H2O <=> Hydrogen sulfide + Pyruvate + Ammonia (R00782, EC 4.4.1.13). Catalysed by cysteine-S-conjugate beta-lyase: metC.
- Mercaptopyruvate => Pyruvate. Mercaptopyruvate + Thioredoxin <=> Hydrogen sulfide + Pyruvate + Thioredoxin disulfide (R03105, EC 2.8.1.2). Catalysed by thiosulfate/3-mercaptopyruvate sulfurtransferase: sseA (L63ED372_00717), rhdA (L63ED372_02879).
- L-Cysteine <=> D-Cysteine (R00903, EC 5.1.1.10). Catalysed by amino-acid racemase: L63ED372_01709.
- L-Cystine => Thiocysteine. L-Cystine + H2O <=> Pyruvate + Ammonia + Thiocysteine (R02408, EC 4.4.1.13). Catalysed by cysteine-S-conjugate beta-lyase: metC.
- O-Phospho-L-serine <=> 3-Phosphonooxypyruvate. O-Phospho-L-serine + 2-Oxoglutarate <=> 3-Phosphonooxypyruvate + L-Glutamate (R04173, EC 2.6.1.52). Catalysed by phosphoserine aminotransferase: serC_1 (L63ED372_00853), serC_2 (L63ED372_00900).
- 3-Phosphonooxypyruvate <=> 3-Phospho-D-glycerate. 3-Phospho-D-glycerate + NAD+ <=> 3-Phosphonooxypyruvate + NADH + H+ (R01513, EC 1.1.1.95). Catalysed by D-3-phosphoglycerate dehydrogenase / 2-oxoglutarate reductase: L63ED372_01667.
- O-Phospho-L-serine => L-Cysteine. O-Phospho-L-serine + Hydrogen sulfide <=> L-Cysteine + Orthophosphate (R07274, EC 2.5.1.47). Catalysed by cysteine synthase: cysK.
- O-Acetyl-L-serine => S-Sulfo-L-cysteine. O-Acetyl-L-serine + Thiosulfate <=> S-Sulfo-L-cysteine + Acetate (R03132, EC 2.5.1.144). Catalysed by S-sulfo-L-cysteine synthase (O-acetyl-L-serine-dependent): cysM (L63ED372_02366).
- (2R)-3-Sulfolactate <=> 3-Sulfopyruvate. (2R)-3-Sulfolactate + NAD+ <=> 3-Sulfopyruvate + NADH + H+ (R07136, EC 1.1.1.37). Catalysed by malate dehydrogenase: mdh (L63ED372_01915).
- (2R)-3-Sulfolactate => HSO3- + Pyruvate. (2R)-3-Sulfolactate <=> Pyruvate + HSO3- (R07633, EC 4.4.1.24). Catalysed by (2R)-sulfolactate sulfo-lyase subunit alpha: suyA (L63ED372_00898); (2R)-sulfolactate sulfo-lyase subunit beta: suyB (L63ED372_00897).

Modules complete in this genome:
- Cysteine biosynthesis, serine => cysteine (M00021)
